Organism: Escovopsis weberi. Proteins placed by automatic annotation (unreviewed entries).

Member. Genes: ESCO_003646 (A0A0M8N0L4)
  ATP + H2O = ADP + phosphate + H(+) [RHEA:13065]
Other members. Genes: MEF1 (ESCO_006645, A0A0M9VXT7)

Pathway: polypeptide chain elongation (protein biosynthesis) in Escovopsis weberi.
